# Protein homeostasis > autophagy > phagophore expansion > membrane shuttling > ATG9-transport factor (ATG27)

Organism: Cenchrus purpureus
Source: MapMan bin assignment (PLAZA 5.0)

Genes assigned to this bin (1):
- GWHGAORA055647

Identifier: 19.3.3.5.2
Parent bin: Protein homeostasis > autophagy > phagophore expansion > membrane shuttling
